1,6-anhydro-N-acetylmuramate degradation in Streptomyces antioxidans

Class: Amino-sugar metabolism. Proteins placed by automatic annotation (unreviewed entries).

Member: anhydro-N-acetylmuramic acid kinase (EC 2.7.1.170). Genes: anmK (VT50_0229250, A0A1V4CYI3), anmK (VT50_0203135, A0A1V4DBQ5)
  1,6-anhydro-N-acetyl-beta-muramate + ATP + H2O = N-acetyl-D-muramate 6-phosphate + ADP + H(+) [RHEA:24952]
